L-methionine biosynthesis via salvage pathway in Staphylococcus simiae CCM 7213 = CCUG 51256

Class: Amino-acid biosynthesis. Proteins placed by automatic annotation (unreviewed entries).

Sub-pathway: S-methyl-5-thio-alpha-D-ribose 1-phosphate from S-methyl-5'-thioadenosine (hydrolase route)
Step 1 of 2: adenosylhomocysteine nucleosidase (EC 3.2.2.9); methylthioadenosine nucleosidase (EC 3.2.2.16). Genes: mtnN (SS7213T_13122, G5JM99)
  S-methyl-5'-thioadenosine + H2O = 5-(methylsulfanyl)-D-ribose + adenine [RHEA:13617]
  S-adenosyl-L-homocysteine + H2O = S-(5-deoxy-D-ribos-5-yl)-L-homocysteine + adenine [RHEA:17805]
  5'-deoxyadenosine + H2O = 5-deoxy-D-ribose + adenine [RHEA:29859]
